# Proteasome - Methanobacterium alkalithermotolerans
KEGG pathway meme03050
Organism: Methanobacterium alkalithermotolerans (Prokaryotes > Archaea > Methanobacteriota > Methanobacterium)
Genes are placed on KEGG's reference pathway by orthology. The organism may not use every step.
Class: Genetic Information Processing > Folding, sorting and degradation

Genes:
* HYG87_02925: proteasome-activating nucleotidase [K03420]
* psmA (HYG87_02665): archaeal proteasome endopeptidase complex subunit alpha [K03432; EC 3.4.25.1]
* psmB (HYG87_05160): archaeal proteasome endopeptidase complex subunit beta [K03433; EC 3.4.25.1]
